One subsystem of Gut microbiome atlas model msp_1902, a genome-scale metabolic model of unclassified Negativibacillus (metagenomic species pangenome msp_1902): 8 reactions.
The model file names no subsystems; reactions are grouped by the subsystem or pathway that their identifiers have in BiGG, VMH, KEGG or MetaCyc, so a group may be only a fragment of its pathway.

reaction | equation | compartment | EC | gene rule | PMID
Glycerol:NAD+ oxidoreductase | NADH + H+ + D-Glyceraldehyde => NAD + Glycerol | cytosol | 1.1.1.1, 1.1.1.2, 1.1.1.21, 1.1.1.72 | - | -
Glycerol:NADP+ oxidoreductase | NADPH + H+ + D-Glyceraldehyde => NADP + Glycerol | cytosol | 1.1.1.1, 1.1.1.2, 1.1.1.21, 1.1.1.72 | - | -
Glycerol-ester acylhydrolase | H2O + Glyceride => Carboxylic acid + H+ + Glycerol | cytosol | 3.1.1.23, 3.1.1.79 | - | -
acyl-CoA:sn-glycerol-3-phosphate 1-O-acyltransferase | Glycerol-3-phosphate + Acyl-CoA => CoA + 1-Acyl-sn-glycerol 3-phosphate | cytosol | 2.3.1.15 | - | -
1-acylglycerol-3-phosphate O-acyltransferase | 1-Acyl-sn-glycerol 3-phosphate + Acyl-CoA => CoA + 1,2-diacyl-sn-glycerol 3-phosphate | cytosol | 2.3.1.51 | - | -
UDPglucose:1,2-diacylglycerol 3-D-glucosyltransferase | UDP-glucose + 1,2-Diacyl-sn-glycerol <=> UDP + Glcbeta1->3acyl2Gro | cytosol | 2.4.1.157 | - | -
Diglucosyl diacylglycerol synthase | UDP-glucose + Glcbeta1->3acyl2Gro <=> UDP + Diglucosyl-diacylglycerol | cytosol | 2.4.1.- | - | -
Phosphatidylglycerol:membrane-derived-oligosaccharide-D-glucose | Phosphatidylglycerol + Diglucosyl-diacylglycerol <=> 1,2-Diacyl-sn-glycerol + Glycerophosphoglycoglycerolipid | cytosol | 2.7.8.20 | - | -

Subsystem: Glycerolipid metabolism